Organism: Capsicum annuum
Source: MapMan bin assignment (PLAZA 5.0)

Chloroplast-tRNA adenosine deaminase (1):
CAN.G184.62

MapMan bin: RNA processing > organelle machinery > RNA modification > A-to-I RNA editing
Identifier: 16.11.3.4
Parent bin: RNA processing > organelle machinery > RNA modification
Child terms with annotated genes: RNA processing > organelle machinery > RNA modification > A-to-I RNA editing > chloroplast-tRNA adenosine deaminase (1)
